Caprolactam degradation - Acinetobacter lanii
KEGG pathway alj00930
Organism: Acinetobacter lanii (Prokaryotes > Bacteria > other Gammaproteobacteria > Acinetobacter)
Derived from the reference map by orthology, which does not show that the pathway is active here.
Class: Metabolism > Xenobiotics biodegradation and metabolism

[Reactions]
* Adipyl-CoA => 5-Carboxy-2-pentenoyl-CoA. Adipyl-CoA + FAD <=> 5-Carboxy-2-pentenoyl-CoA + FADH2 (R06943, EC 1.3.99.-). Catalysed by acyl-CoA dehydrogenase: G8D99_08415, G8D99_08525.
* 5-Carboxy-2-pentenoyl-CoA => (3S)-3-Hydroxyadipyl-CoA. 5-Carboxy-2-pentenoyl-CoA + H2O <=> (3S)-3-Hydroxyadipyl-CoA (R06942, EC 4.2.1.17). Catalysed by enoyl-CoA hydratase: G8D99_06565, G8D99_08195, G8D99_08520; 3-hydroxyacyl-CoA dehydrogenase / enoyl-CoA hydratase / 3-hydroxybutyryl-CoA epimerase: G8D99_12335; 3-hydroxyacyl-CoA dehydrogenase / enoyl-CoA hydratase / 3-hydroxybutyryl-CoA epimerase / enoyl-CoA isomerase: fadB (G8D99_14055).
* (3S)-3-Hydroxyadipyl-CoA => 3-Oxoadipyl-CoA. (3S)-3-Hydroxyadipyl-CoA + NAD+ <=> 3-Oxoadipyl-CoA + NADH + H+ (R06941, EC 1.1.1.35). Catalysed by 3-hydroxyacyl-CoA dehydrogenase / enoyl-CoA hydratase / 3-hydroxybutyryl-CoA epimerase: G8D99_12335; 3-hydroxyacyl-CoA dehydrogenase / enoyl-CoA hydratase / 3-hydroxybutyryl-CoA epimerase / enoyl-CoA isomerase: fadB.
